A KEGG organism pathway
Organism: Mycobacterium tuberculosis H37Rv (Prokaryotes > Bacteria > Actinomycetota > Mycobacterium)
Genes are placed on KEGG's reference pathway by orthology. The organism may not use every step.

Reactions
  Dolichyl phosphate D-mannose + [Protein]-L-serine <=> Dolichyl phosphate + G13027 (R07620, EC 2.4.1.109). Catalysed by dolichyl-phosphate-mannose-protein mannosyltransferase: Rv1002c.

Name of this pathway: Other types of O-glycan biosynthesis - Mycobacterium tuberculosis H37Rv
KEGG pathway mtu00514
Class: Metabolism > Glycan biosynthesis and metabolism

O-linked glycosylation is the attachment of monosaccharides to the hydroxyl groups of amino acids, mostly serine and threonine, and is found in eukaryotes, archaea and bacteria. O-glycans exhibit diverse types of modifications where the innermost monosaccharide is N-acetylgalactosamine (map00512), mannose in mammals (map00515), and others (this map) including N-acetylglucosamine, fucose, glucose, galactose, mannose in yeast and arabinose in plants.
